Molybdopterin biosynthesis in Coleophoma cylindrospora

Class: Cofactor biosynthesis. Proteins placed by automatic annotation (unreviewed entries).

Member: molybdopterin synthase (EC 2.8.1.12). Genes: cnxH (BP6252_05662, A0A3D8RU79)
  2 [molybdopterin-synthase sulfur-carrier protein]-C-terminal-Gly-aminoethanethioate + cyclic pyranopterin phosphate + H2O = molybdopterin + 2 [molybdopterin-synthase sulfur-carrier protein]-C-terminal Gly-Gly + 2 H(+) [RHEA:26333]
Member: molybdopterin molybdotransferase (EC 2.10.1.1); molybdopterin adenylyltransferase (EC 2.7.7.75). Genes: BP6252_08534 (A0A3D8R6R5)
  adenylyl-molybdopterin + molybdate = Mo-molybdopterin + AMP + H(+) [RHEA:35047]
  molybdopterin + ATP + H(+) = adenylyl-molybdopterin + diphosphate [RHEA:31331]
Member: molybdopterin-synthase adenylyltransferase (EC 2.7.7.80); molybdopterin synthase sulfurtransferase (EC 2.8.1.11). Genes: uba4 (BP6252_10353, A0A3D8QSE1)
  [molybdopterin-synthase sulfur-carrier protein]-C-terminal Gly-Gly + ATP + H(+) = [molybdopterin-synthase sulfur-carrier protein]-C-terminal Gly-Gly-AMP + diphosphate [RHEA:43616]
  [molybdopterin-synthase sulfur-carrier protein]-C-terminal Gly-Gly-AMP + S-sulfanyl-L-cysteinyl-[cysteine desulfurase] + AH2 = [molybdopterin-synthase sulfur-carrier protein]-C-terminal-Gly-aminoethanethioate + L-cysteinyl-[cysteine desulfurase] + A + AMP + 2 H(+) [RHEA:48612]
Member: cyclic pyranopterin monophosphate synthase (EC 4.6.1.17); GTP 3',8-cyclase (EC 4.1.99.22). Genes: BP6252_02308 (A0A3D8SG32)
  (8S)-3',8-cyclo-7,8-dihydroguanosine 5'-triphosphate = cyclic pyranopterin phosphate + diphosphate [RHEA:49580]
  GTP + AH2 + S-adenosyl-L-methionine = (8S)-3',8-cyclo-7,8-dihydroguanosine 5'-triphosphate + 5'-deoxyadenosine + L-methionine + A + H(+) [RHEA:49576]
Other members. Genes: cnxG (BP6252_09182, A0A3D8R188)
